A KEGG organism pathway
Organism: Pseudomonas salmasensis (Prokaryotes > Bacteria > other Gammaproteobacteria > Pseudomonas)
Derived from the reference map by orthology, which does not show that the pathway is active here.
Only part of this genome's gene assignments is listed here.

Reaction sequence 1 (genes listed for only part of it):
1. L-Glutamate => 4-Aminobutanoate. Reaction R00261.
2. 4-Aminobutanoate <=> Succinate semialdehyde. 4-Aminobutanoate + 2-Oxoglutarate <=> Succinate semialdehyde + L-Glutamate (R01648, EC 2.6.1.19). Catalysed by 4-aminobutyrate aminotransferase / (S)-3-amino-2-methylpropionate transaminase / 5-aminovalerate transaminase: HU731_021680; 5-aminovalerate/4-aminobutyrate aminotransferase: gabT (HU731_017065).
3. Succinate semialdehyde => Succinate. Succinate semialdehyde + NAD+ + H2O <=> Succinate + NADH + H+ (R00713, EC 1.2.1.16, 1.2.1.24). Catalysed by succinate-semialdehyde dehydrogenase / glutarate-semialdehyde dehydrogenase: gabD (HU731_017060); succinate-semialdehyde dehydrogenase: HU731_006120. Alternatively: Succinate semialdehyde + NADP+ + H2O <=> Succinate + NADPH + H+ (R00714, EC 1.2.1.16, 1.2.1.79). Catalysed by succinate-semialdehyde dehydrogenase / glutarate-semialdehyde dehydrogenase: gabD; succinate-semialdehyde dehydrogenase: HU731_006120.

Reaction sequence 2 (genes listed for only part of it):
1. Acetyl-CoA <=> Acetoacetyl-CoA. 2 Acetyl-CoA <=> CoA + Acetoacetyl-CoA (R00238, EC 2.3.1.9). Catalysed by acetyl-CoA C-acetyltransferase: HU731_000905, HU731_001525, HU731_008415, HU731_019275, HU731_027395, HU731_027540.
2. Acetoacetyl-CoA + Acetyl-CoA => (S)-3-Hydroxy-3-methylglutaryl-CoA. Reaction R01978.
3. (S)-3-Hydroxy-3-methylglutaryl-CoA => Acetoacetate + Acetyl-CoA. (S)-3-Hydroxy-3-methylglutaryl-CoA <=> Acetyl-CoA + Acetoacetate (R01360, EC 4.1.3.4). Catalysed by hydroxymethylglutaryl-CoA lyase: HU731_004715.
4. Acetoacetate <=> (R)-3-Hydroxybutanoate. (R)-3-Hydroxybutanoate + NAD+ <=> Acetoacetate + NADH + H+ (R01361, EC 1.1.1.30). Catalysed by 3-hydroxybutyrate dehydrogenase: HU731_000395.
5. From the product of step 3: Acetoacetate => Acetone. Reaction R01366.

Further reactions:
  Acetoacetate <=> Acetoacetyl-CoA. Succinyl-CoA + Acetoacetate <=> Succinate + Acetoacetyl-CoA (R00410, EC 2.8.3.5). Catalysed by 3-oxoacid CoA-transferase subunit A: HU731_027385; 3-oxoacid CoA-transferase subunit B: HU731_027390.
  Acetoacetate => Acetoacetyl-CoA. ATP + Acetoacetate + CoA <=> AMP + Diphosphate + Acetoacetyl-CoA (R01357, EC 6.2.1.16). Catalysed by acetoacetyl-CoA synthetase: HU731_000390.
  Succinate <=> Fumarate. Quinone + Succinate <=> Hydroquinone + Fumarate (R02164, EC 1.3.5.1). Catalysed by succinate dehydrogenase flavoprotein subunit: sdhA (HU731_024940); succinate dehydrogenase iron-sulfur subunit: HU731_024945; succinate dehydrogenase cytochrome b subunit: sdhC (HU731_024930); succinate dehydrogenase membrane anchor subunit: sdhD (HU731_024935).
  Pyruvate => (S)-2-Acetolactate. (S)-2-Acetolactate + CO2 <=> 2 Pyruvate (R00226, EC 2.2.1.6). Catalysed by acetolactate synthase I/II/III large subunit: HU731_011290, HU731_015630, HU731_023310; acetolactate synthase I/III small subunit: ilvN (HU731_011285).
  Diacetyl => (S)-Acetoin. Diacetyl + NADH + H+ <=> (S)-Acetoin + NAD+ (R09078, EC 1.1.1.304). Catalysed by meso-butanediol dehydrogenase / (S,S)-butanediol dehydrogenase / diacetyl reductase: HU731_005445.
  (S)-Acetoin <=> (S,S)-Butane-2,3-diol. (S,S)-Butane-2,3-diol + NAD+ <=> (S)-Acetoin + NADH + H+ (R03707, EC 1.1.1.76). Catalysed by meso-butanediol dehydrogenase / (S,S)-butanediol dehydrogenase / diacetyl reductase: HU731_005445.
  Butanoyl-CoA => Crotonoyl-CoA. Butanoyl-CoA + FAD <=> FADH2 + Crotonoyl-CoA (R01175, EC 1.3.8.1). Catalysed by butyryl-CoA dehydrogenase: HU731_001530.
  Crotonoyl-CoA => Butanoyl-CoA. Butanoyl-CoA + NAD+ <=> Crotonoyl-CoA + NADH + H+ (R01171, EC 1.3.1.44). Catalysed by enoyl-[acyl-carrier protein] reductase / trans-2-enoyl-CoA reductase (NAD+): HU731_024065.
  Crotonoyl-CoA <=> (S)-3-Hydroxybutanoyl-CoA. (S)-3-Hydroxybutanoyl-CoA <=> Crotonoyl-CoA + H2O (R03026, EC 4.2.1.17). Catalysed by enoyl-CoA hydratase: HU731_001535; 3-hydroxyacyl-CoA dehydrogenase / enoyl-CoA hydratase / 3-hydroxybutyryl-CoA epimerase: HU731_008410; 3-hydroxyacyl-CoA dehydrogenase / enoyl-CoA hydratase / 3-hydroxybutyryl-CoA epimerase / enoyl-CoA isomerase: fadB (HU731_023570).
  (S)-3-Hydroxybutanoyl-CoA <=> Acetoacetyl-CoA. (S)-3-Hydroxybutanoyl-CoA + NAD+ <=> Acetoacetyl-CoA + NADH + H+ (R01975, EC 1.1.1.35). Catalysed by 3-hydroxyacyl-CoA dehydrogenase / enoyl-CoA hydratase / 3-hydroxybutyryl-CoA epimerase: HU731_008410; 3-hydroxyacyl-CoA dehydrogenase / enoyl-CoA hydratase / 3-hydroxybutyryl-CoA epimerase / enoyl-CoA isomerase: fadB.
  (S)-3-Hydroxybutanoyl-CoA <=> (R)-3-Hydroxybutanoyl-CoA (R03276, EC 5.1.2.3). Catalysed by 3-hydroxyacyl-CoA dehydrogenase / enoyl-CoA hydratase / 3-hydroxybutyryl-CoA epimerase: HU731_008410; 3-hydroxyacyl-CoA dehydrogenase / enoyl-CoA hydratase / 3-hydroxybutyryl-CoA epimerase / enoyl-CoA isomerase: fadB.
  (R)-3-Hydroxybutanoyl-CoA <=> Crotonoyl-CoA. (R)-3-Hydroxybutanoyl-CoA <=> Crotonoyl-CoA + H2O (R03027, EC 4.2.1.55). Catalysed by 3-hydroxybutyryl-CoA dehydratase: HU731_009310.
  (R)-3-Hydroxybutanoyl-CoA <=> Poly-beta-hydroxybutyrate. n (R)-3-Hydroxybutanoyl-CoA <=> Poly-beta-hydroxybutyrate + n CoA (R04254, EC 2.3.1.304). Catalysed by poly[(R)-3-hydroxyalkanoate] polymerase subunit PhaC: phaC (HU731_018020), phaC (HU731_018030).
  2-Hydroxyglutarate <=> 2-Hydroxyglutaryl-CoA. Acetyl-CoA + 2-Hydroxyglutarate <=> Acetate + 2-Hydroxyglutaryl-CoA (R04000, EC 2.8.3.12). Catalysed by glutaconate CoA-transferase, subunit A: HU731_022750; glutaconate CoA-transferase, subunit B: HU731_022755.
  Succinyl-CoA <=> Succinate. Succinyl-CoA + Acetate <=> Acetyl-CoA + Succinate (R10343, EC 2.8.3.18). Catalysed by succinyl-CoA:acetate CoA-transferase: HU731_016610.
  meso-2,3-Butanediol <=> (R)-Acetoin. meso-2,3-Butanediol + NAD+ <=> (R)-Acetoin + NADH + H+ (R10505, EC 1.1.1.-). Catalysed by meso-butanediol dehydrogenase / (S,S)-butanediol dehydrogenase / diacetyl reductase: HU731_005445.

The pathway described above: Butanoate metabolism - Pseudomonas salmasensis
KEGG pathway psam00650
Class: Metabolism > Carbohydrate metabolism
